Pathway: Glutathione metabolism - Halomonas chromatireducens
KEGG pathway hco00480
Organism: Halomonas chromatireducens (Prokaryotes > Bacteria > other Gammaproteobacteria > Halomonas)
The steps and any description are KEGG's general ones. This genome's genes are matched to them by orthology.
Class: Metabolism > Metabolism of other amino acids

Glutathione biosynthesis, glutamate => glutathione (module M00118, complete in this genome)
1) L-Glutamate => gamma-L-Glutamyl-L-cysteine. ATP + L-Glutamate + L-Cysteine <=> ADP + Orthophosphate + gamma-L-Glutamyl-L-cysteine (R00894, EC 6.3.2.2). Catalysed by glutamate---cysteine ligase: gshA (LOKO_00762).
2) gamma-L-Glutamyl-L-cysteine => Glutathione. ATP + gamma-L-Glutamyl-L-cysteine + Glycine <=> ADP + Orthophosphate + Glutathione (R00497, EC 6.3.2.3). Catalysed by glutathione synthase: gshB (LOKO_01015).

Further reactions
* 5-Oxoproline => L-Glutamate. ATP + 5-Oxoproline + 2 H2O <=> ADP + Orthophosphate + L-Glutamate (R00251, EC 3.5.2.9). Catalysed by 5-oxoprolinase (ATP-hydrolysing) subunit A: LOKO_01423; 5-oxoprolinase (ATP-hydrolysing) subunit B: kipI (LOKO_01424); 5-oxoprolinase (ATP-hydrolysing) subunit C: kipA (LOKO_01425).
* NADPH + Glutathione disulfide => NADP+ + Glutathione. 2 Glutathione + NADP+ <=> Glutathione disulfide + NADPH + H+ (R00115, EC 1.8.1.7). Catalysed by glutathione reductase (NADPH): garB (LOKO_01899).
* Glutathione => Glutathione disulfide. Hydrogen peroxide + 2 Glutathione <=> Glutathione disulfide + 2 H2O (R00274, EC 1.11.1.9). Catalysed by glutathione peroxidase: gpx1 (LOKO_00276).
* Glutathione => Cys-Gly + L-Glutamate. Glutathione + H2O <=> Cys-Gly + L-Glutamate (R00494, EC 3.4.19.13). Catalysed by gamma-glutamyltranspeptidase / glutathione hydrolase: ggt (LOKO_02016), ywrD (LOKO_02879).
* Cys-Gly => Glycine + L-Cysteine. Cys-Gly + H2O <=> L-Cysteine + Glycine (R00899, EC 3.4.11.1, 3.4.11.2, 3.4.13.-). Catalysed by leucyl aminopeptidase: pepA_2 (LOKO_02905); aminopeptidase N: pepN_1 (LOKO_00851); dipeptidase D: pepD (LOKO_03181).
* Glutathione + L-Amino acid => (5-L-Glutamyl)-L-amino acid + Cys-Gly. Glutathione + L-Amino acid <=> Cys-Gly + (5-L-Glutamyl)-L-amino acid (R01262, EC 2.3.2.2). Catalysed by gamma-glutamyltranspeptidase / glutathione hydrolase: ggt, ywrD.
* RX + Glutathione => R-S-Glutathione. RX + Glutathione <=> Halide + R-S-Glutathione (R03522, EC 2.5.1.18). Catalysed by glutathione S-transferase: yfcG (LOKO_00186), LOKO_01890, LOKO_03144, gstB (LOKO_03231).
* R-S-Glutathione => R-S-Cysteinylglycine + L-Glutamate. R-S-Glutathione + H2O <=> R-S-Cysteinylglycine + L-Glutamate (R03916, EC 2.3.2.2). Catalysed by gamma-glutamyltranspeptidase / glutathione hydrolase: ggt, ywrD.
* R-S-Cysteinylglycine => S-Substituted L-cysteine + Glycine. R-S-Cysteinylglycine + H2O <=> S-Substituted L-cysteine + Glycine (R04951, EC 3.4.11.1, 3.4.11.2, 3.4.13.-). Catalysed by leucyl aminopeptidase: pepA_2; aminopeptidase N: pepN_1; dipeptidase D: pepD.
* Glutathione <=> Cys-Gly + 5-Oxoproline (R11861, EC 4.3.2.7). Catalysed by glutathione-specific gamma-glutamylcyclotransferase: LOKO_03579.
* Glutathione => Glutathione disulfide. 2 Glutathione + ROOH <=> Glutathione disulfide + H2O + ROH (R12578, EC 1.11.1.27). Catalysed by glutaredoxin/glutathione-dependent peroxiredoxin: LOKO_01783, LOKO_01791.
* NADP+ => NADPH. Isocitrate + NADP+ <=> 2-Oxoglutarate + CO2 + NADPH + H+ (R00267, EC 1.1.1.42). Catalysed by isocitrate dehydrogenase: icd_1 (LOKO_02677), icd_2 (LOKO_02678).
* NADP+ => NADPH. 6-Phospho-D-gluconate + NADP+ <=> 6-Phospho-2-dehydro-D-gluconate + NADPH + H+ (R02034, EC 1.1.1.43). Catalysed by phosphogluconate 2-dehydrogenase: ghrB (LOKO_02347).
* NADP+ => NADPH. beta-D-Glucose 6-phosphate + NADP+ <=> D-Glucono-1,5-lactone 6-phosphate + NADPH + H+ (R02736, EC 1.1.1.363, 1.1.1.49). Catalysed by glucose-6-phosphate 1-dehydrogenase: zwf (LOKO_02323).

Modules complete in this genome
* Glutathione biosynthesis, glutamate => glutathione (M00118)
